One subsystem of EMBL GEMs Dethiobacter alkaliphilus AHT 1, a genome-scale metabolic model of Dethiobacter alkaliphilus AHT 1: 4 reactions and 4 genes.
The model file names no subsystems; reactions are grouped by the subsystem or pathway that their identifiers have in BiGG, VMH, KEGG or MetaCyc, so a group may be only a fragment of its pathway.

1. Adenylate kinase (Inorganic triphosphate), EC 2.7.4.3
   AMP + Inorganic triphosphate <-> ADP + Diphosphate  (cytosol)
   Genes: WP_008517377.1

2. CMP deaminase, EC 3.5.4.12
   CMP + H+ + H2O -> Ammonium + UMP  (cytosol)
   Genes: WP_008516581.1

3. CTP synthase  NH3, EC 6.3.4.2
   ATP + Ammonium + UTP -> ADP + CTP + 2 H+ + Phosphate  (cytosol)
   Genes: WP_008516622.1

4. 5-Methylcytosine aminohydrolase, EC 3.5.4.1
   H+ + H2O + 5-Methylcytosine <-> Ammonium + Thymine  (cytosol)
   Genes: WP_040379253.1

Subsystem: Nucleotide Metabolism